Transport, Inner Membrane in Oceanicella actignis CGMCC 1 10808
Subsystem of EMBL GEMs Oceanicella actignis CGMCC 1 10808, a genome-scale metabolic model of Oceanicella actignis CGMCC 1 10808. It holds 119 reactions and 77 genes.
The model file names no subsystems; reactions are grouped by the subsystem or pathway that their identifiers have in BiGG, VMH, KEGG or MetaCyc, so a group may be only a fragment of its pathway.

reaction | equation | compartment | EC | gene rule | PMID
12DGR120tipp: 1,2 diacylglycerol transport via flipping (periplasm to cytoplasm, n-C12:0) | 1,2-Diacyl-sn-glycerol (didodecanoyl, n-C12:0) [periplasm] => 1,2-Diacyl-sn-glycerol (didodecanoyl, n-C12:0) [cytosol] | several | - | - | -
12DGR161tipp: 1,2 diacylglycerol transport via flipping (periplasm to cytoplasm, n-C16:1) | 1,2-Diacyl-sn-glycerol (dihexadec-9-enoyl, n-C16:1) [periplasm] => 1,2-Diacyl-sn-glycerol (dihexadec-9-enoyl, n-C16:1) [cytosol] | several | - | - | -
2AGPA140tipp: 2-Acyl-sn-glycero-3-phosphatidate (n-C14:0) transporter via facilitated diffusion (periplasm) | 2-tetradecanoyl-sn-glycerol 3-phosphate [periplasm] => 2-tetradecanoyl-sn-glycerol 3-phosphate [cytosol] | several | - | - | -
2AGPA160tipp: 2-Acyl-sn-glycero-3-phosphatidate (n-C16:0) transporter via facilitated diffusion (periplasm) | 2-hexadecanoyl-sn-glycerol 3-phosphate [periplasm] => 2-hexadecanoyl-sn-glycerol 3-phosphate [cytosol] | several | - | - | -
2AGPA161tipp: 2-Acyl-sn-glycero-3-phosphatidate (n-C16:1) transporter via facilitated diffusion (periplasm) | 2-hexadec-9-enoyl-sn-glycerol 3-phosphate [periplasm] => 2-hexadec-9-enoyl-sn-glycerol 3-phosphate [cytosol] | several | - | - | -
2AGPA180tipp: 2-Acyl-sn-glycero-3-phosphatidate (n-C18:0) transporter via facilitated diffusion (periplasm) | 2-octadecanoyl-sn-glycerol 3-phosphate [periplasm] => 2-octadecanoyl-sn-glycerol 3-phosphate [cytosol] | several | - | - | -
2AGPA181tipp: 2-Acyl-sn-glycero-3-phosphatidate (n-C18:1) transporter via facilitated diffusion (periplasm) | 2-octadec-11-enoyl-sn-glycerol 3-phosphate [periplasm] => 2-octadec-11-enoyl-sn-glycerol 3-phosphate [cytosol] | several | - | - | -
2AGPE120tipp: 2-Acyl-sn-glycero-3-phosphoethanolamine (n-C12:0) transporter via facilitated diffusion (periplasm) | 2-Acyl-sn-glycero-3-phosphoethanolamine (n-C12:0) [periplasm] => 2-Acyl-sn-glycero-3-phosphoethanolamine (n-C12:0) [cytosol] | several | - | - | -
2AGPE140tipp: 2-Acyl-sn-glycero-3-phosphoethanolamine (n-C14:0) transporter via facilitated diffusion (periplasm) | 2-Acyl-sn-glycero-3-phosphoethanolamine (n-C14:0) [periplasm] => 2-Acyl-sn-glycero-3-phosphoethanolamine (n-C14:0) [cytosol] | several | - | - | -
2AGPE141tipp: 2-Acyl-sn-glycero-3-phosphoethanolamine (n-C14:1) transporter via facilitated diffusion (periplasm) | 2-Acyl-sn-glycero-3-phosphoethanolamine (n-C14:1) [periplasm] => 2-Acyl-sn-glycero-3-phosphoethanolamine (n-C14:1) [cytosol] | several | - | - | -
2AGPE160tipp: 2-Acyl-sn-glycero-3-phosphoethanolamine (n-C16:0) transporter via facilitated diffusion (periplasm) | 2-Acyl-sn-glycero-3-phosphoethanolamine (n-C16:0) [periplasm] => 2-Acyl-sn-glycero-3-phosphoethanolamine (n-C16:0) [cytosol] | several | - | - | -
2AGPE161tipp: 2-Acyl-sn-glycero-3-phosphoethanolamine (n-C16:1) transporter via facilitated diffusion (periplasm) | 2-Acyl-sn-glycero-3-phosphoethanolamine (n-C16:1) [periplasm] => 2-Acyl-sn-glycero-3-phosphoethanolamine (n-C16:1) [cytosol] | several | - | - | -
2AGPE180tipp: 2-Acyl-sn-glycero-3-phosphoethanolamine (n-C18:0) transporter via facilitated diffusion (periplasm) | 2-Acyl-sn-glycero-3-phosphoethanolamine (n-C18:0) [periplasm] => 2-Acyl-sn-glycero-3-phosphoethanolamine (n-C18:0) [cytosol] | several | - | - | -
2AGPG140tipp: 2-Acyl-sn-glycero-3-phosphoglycerol (n-C14:0) transporter via facilitated diffusion (periplasm) | 2-Acyl-sn-glycero-3-phosphoglycerol (n-C14:0) [periplasm] => 2-Acyl-sn-glycero-3-phosphoglycerol (n-C14:0) [cytosol] | several | - | - | -
2AGPG141tipp: 2-Acyl-sn-glycero-3-phosphoglycerol (n-C14:1) transporter via facilitated diffusion (periplasm) | 2-Acyl-sn-glycero-3-phosphoglycerol (n-C14:1) [periplasm] => 2-Acyl-sn-glycero-3-phosphoglycerol (n-C14:1) [cytosol] | several | - | - | -
2PGt6pp: D Glycerate 2 phosphate phosphate antiporter periplasm | Phosphate [cytosol] + D-Glycerate 2-phosphate [periplasm] => D-Glycerate 2-phosphate [cytosol] + Phosphate [periplasm] | several | - | - | -
3MBt2pp: H+/Isovalerate symport (periplasm) | H+ [periplasm] + 3-Methylbutanoic acid [periplasm] => H+ [cytosol] + 3-Methylbutanoic acid [cytosol] | several | - | WP_072747828.1 | -
3MBt4pp: Na+/Isovalerate symport (periplasm) | Sodium [periplasm] + 3-Methylbutanoic acid [periplasm] => Sodium [cytosol] + 3-Methylbutanoic acid [cytosol] | several | - | WP_072747828.1 | -
3PGt6pp: 3 Phospho D glycerate phosphate antiporter periplasm | Phosphate [cytosol] + 3-Phospho-D-glycerate [periplasm] => 3-Phospho-D-glycerate [cytosol] + Phosphate [periplasm] | several | - | - | -
4HBALDt2pp: 4-hydroxybenzoaldehyde transport in via proton symport  (periplasm) | H+ [periplasm] + 4-Hydroxybenzaldehyde [periplasm] => H+ [cytosol] + 4-Hydroxybenzaldehyde [cytosol] | several | - | - | -
4HOXPACt2pp: 4 hydroxyphenylacetate transport in via proton symport periplasm | H+ [periplasm] + 4-Hydroxyphenylacetate [periplasm] => H+ [cytosol] + 4-Hydroxyphenylacetate [cytosol] | several | - | WP_072748498.1 | -
4HTHRtrpp: 4-hydroxy-L-threonine transport | H+ [periplasm] + 4-Hydroxy-L-threonine [periplasm] <=> 4-Hydroxy-L-threonine [cytosol] + H+ [cytosol] | several | - | - | -
ACONCtupp: Cisaconitate transport periplasm | Cis-Aconitate [periplasm] => Cis-Aconitate [cytosol] | several | - | - | -
ACt2rpp: Acetate reversible transport via proton symport (periplasm) | Acetate [periplasm] + H+ [periplasm] <=> Acetate [cytosol] + H+ [cytosol] | several | - | WP_072747828.1 | -
ACt4pp: Na+/Acetate symport (periplasm) | Acetate [periplasm] + Sodium [periplasm] <=> Acetate [cytosol] + Sodium [cytosol] | several | - | WP_072747828.1 | -
ALAALAabcpp: D-alanyl-D-alanine (DalaDala) transport via ABC system (periplasm) | ATP [cytosol] + H2O [cytosol] + D-Alanyl-D-alanine [periplasm] => ADP [cytosol] + D-Alanyl-D-alanine [cytosol] + H+ [cytosol] + Phosphate [cytosol] | several | - | (WP_072746307.1 and WP_072746493.1 and WP_072746496.1 and WP_072746497.1 and WP_072746498.1) or (WP_072746493.1 and WP_072746495.1 and WP_072746496.1 and WP_072746497.1 and WP_072746498.1) or (WP_072747255.1 and WP_072747256.1 and WP_072747257.1 and WP_072747258.1 and WP_083581306.1) | -
ASPabcpp: L-aspartate transport via ABC system (periplasm) | ATP [cytosol] + H2O [cytosol] + L-Aspartate [periplasm] => ADP [cytosol] + L-Aspartate [cytosol] + H+ [cytosol] + Phosphate [cytosol] | several | 3.6.3.21 | WP_072747763.1 and WP_072747764.1 and WP_072747766.1 and WP_083581425.1 | -
BTOHt2rpp: Butanol transport via proton symport (periplasm) | H+ [periplasm] + Butanol [periplasm] <=> H+ [cytosol] + Butanol [cytosol] | several | - | - | -
BUTt2rpp: Butyrate transport via proton symport, reversible (periplasm) | Butyrate (n-C4:0) [periplasm] + H+ [periplasm] <=> Butyrate (n-C4:0) [cytosol] + H+ [cytosol] | several | - | WP_072747828.1 | -
BUTt4pp: Butyrate transport via sodium symport (periplasm) | Butyrate (n-C4:0) [periplasm] + Sodium [periplasm] => Butyrate (n-C4:0) [cytosol] + Sodium [cytosol] | several | - | WP_072747828.1 | -
BZALt2pp: Benzaldehyde transport in via proton symport (periplasm) | H+ [periplasm] + Benzaldehyde [periplasm] => H+ [cytosol] + Benzaldehyde [cytosol] | several | - | - | -
CA2abcpp: Calcium transport via ABC system (periplasm) | ATP [cytosol] + H2O [cytosol] + Calcium [periplasm] => ADP [cytosol] + Calcium [cytosol] + H+ [cytosol] + Phosphate [cytosol] | several | 3.6.3.8 | WP_083581518.1 | -
CGLYabcpp: L-Cysteinylglycine (Cys-Gly) transport via ABC system (periplasm) | ATP [cytosol] + H2O [cytosol] + Cys-Gly [periplasm] => ADP [cytosol] + Cys-Gly [cytosol] + H+ [cytosol] + Phosphate [cytosol] | several | - | (WP_072746307.1 and WP_072746493.1 and WP_072746496.1 and WP_072746497.1 and WP_072746498.1) or (WP_072746493.1 and WP_072746495.1 and WP_072746496.1 and WP_072746497.1 and WP_072746498.1) | -
CO2tpp: CO2 transporter via diffusion (periplasm) | CO2 [periplasm] <=> CO2 [cytosol] | several | - | none (spontaneous) | -
DALAt2pp: D-alanine transport in via proton symport (periplasm) | D-Alanine [periplasm] + H+ [periplasm] => D-Alanine [cytosol] + H+ [cytosol] | several | - | - | -
DRIBtpp: Deoxy D ribose transport via proton symport periplasm | H+ [periplasm] + Deoxyribose [periplasm] <=> H+ [cytosol] + Deoxyribose [cytosol] | several | - | - | -
DXYLUDtpp: 1-deoxy-d-xyluose transport | H+ [periplasm] + 1-deoxy-D-xylulose [periplasm] => 1-deoxy-D-xylulose [cytosol] + H+ [cytosol] | several | - | - | -
ETOHtrpp: Ethanol reversible transport via diffusion (periplasm) | Ethanol [periplasm] <=> Ethanol [cytosol] | several | - | none (spontaneous) | -
FEENTER2tpp: Enterochelin transport2 via ABC system periplasm | ATP [cytosol] + Enterochelin [cytosol] + H2O [cytosol] => ADP [cytosol] + H+ [cytosol] + Phosphate [cytosol] + Enterochelin [periplasm] | several | - | WP_072747098.1 | -
FOAMtrpp: Formamide transport | Formamide [cytosol] <=> Formamide [periplasm] | several | - | - | -
FORtppi: Formate transport via diffusion (cytoplasm to periplasm) | Formate [cytosol] => Formate [periplasm] | several | - | - | -
G3PCabcpp: Sn-glycerol-3-phosphocholine transport via ABC system (periplasm) | ATP [cytosol] + H2O [cytosol] + Sn-Glycero-3-phosphocholine [periplasm] => ADP [cytosol] + Sn-Glycero-3-phosphocholine [cytosol] + H+ [cytosol] + Phosphate [cytosol] | several | - | WP_072747520.1 and WP_072747521.1 and WP_072747522.1 and WP_072747523.1 | -
G3PEabcpp: Sn-glycerol-3-phosphoethanolamine transport via ABC system (periplasm) | ATP [cytosol] + H2O [cytosol] + Sn-Glycero-3-phosphoethanolamine [periplasm] => ADP [cytosol] + Sn-Glycero-3-phosphoethanolamine [cytosol] + H+ [cytosol] + Phosphate [cytosol] | several | - | WP_072747520.1 and WP_072747521.1 and WP_072747522.1 and WP_072747523.1 | -
G3PGabcpp: Sn-glycerol-3-phosphoglycerol transport via ABC system (periplasm) | ATP [cytosol] + H2O [cytosol] + Glycerophosphoglycerol [periplasm] => ADP [cytosol] + Glycerophosphoglycerol [cytosol] + H+ [cytosol] + Phosphate [cytosol] | several | - | WP_072747520.1 and WP_072747521.1 and WP_072747522.1 and WP_072747523.1 | -
G3PIabcpp: Sn-glycerol-3-phosphoethanolamine transport via ABC system (periplasm) | ATP [cytosol] + H2O [cytosol] + Sn-Glycero-3-phospho-1-inositol [periplasm] => ADP [cytosol] + Sn-Glycero-3-phospho-1-inositol [cytosol] + H+ [cytosol] + Phosphate [cytosol] | several | - | WP_072747520.1 and WP_072747521.1 and WP_072747522.1 and WP_072747523.1 | -
G3PSabcpp: Sn-glycerol-3-phosphoserine transport via ABC system (periplasm) | ATP [cytosol] + H2O [cytosol] + Glycerophosphoserine [periplasm] => ADP [cytosol] + Glycerophosphoserine [cytosol] + H+ [cytosol] + Phosphate [cytosol] | several | - | WP_072747520.1 and WP_072747521.1 and WP_072747522.1 and WP_072747523.1 | -
GLUabcpp: L-glutamate transport via ABC system (periplasm) | ATP [cytosol] + H2O [cytosol] + L-Glutamate [periplasm] => ADP [cytosol] + L-Glutamate [cytosol] + H+ [cytosol] + Phosphate [cytosol] | several | 3.6.3.21 | WP_072747763.1 and WP_072747764.1 and WP_072747766.1 and WP_083581425.1 | -
GLUt2rpp: L-glutamate transport via proton symport, reversible (periplasm) | L-Glutamate [periplasm] + H+ [periplasm] <=> L-Glutamate [cytosol] + H+ [cytosol] | several | - | WP_072745638.1 and WP_083581539.1 and WP_091764162.1 | -
GLYBabcpp: Glycine betaine transport via ABC system (periplasm) | ATP [cytosol] + H2O [cytosol] + Glycine betaine [periplasm] => ADP [cytosol] + Glycine betaine [cytosol] + H+ [cytosol] + Phosphate [cytosol] | several | - | WP_072746892.1 and WP_072746893.1 and WP_083581219.1 | -
GLYC2Pabcpp: Sn-Glycerol 2-phosphate transport via ABC system (periplasm) | ATP [cytosol] + H2O [cytosol] + Glycerol 2-phosphate [periplasm] => ADP [cytosol] + Glycerol 2-phosphate [cytosol] + H+ [cytosol] + Phosphate [cytosol] | several | - | WP_072747520.1 and WP_072747521.1 and WP_072747522.1 and WP_072747523.1 | -
GLYC3Pabcpp: Sn-Glycerol 3-phosphate transport via ABC system (periplasm) | ATP [cytosol] + H2O [cytosol] + Glycerol 3-phosphate [periplasm] => ADP [cytosol] + Glycerol 3-phosphate [cytosol] + H+ [cytosol] + Phosphate [cytosol] | several | 3.6.3.20 | WP_072747520.1 and WP_072747521.1 and WP_072747522.1 and WP_072747523.1 | -
GLYCtpp: Glycerol transport via channel (periplasm) | Glycerol [cytosol] <=> Glycerol [periplasm] | several | - | none (spontaneous) | -
GTHRDabcpp: Reduced glutathione via ABC system (periplasm) | ATP [cytosol] + H2O [cytosol] + Reduced glutathione [periplasm] => ADP [cytosol] + Reduced glutathione [cytosol] + H+ [cytosol] + Phosphate [cytosol] | several | - | (WP_072746309.1 and WP_072747006.1 and WP_072747008.1 and WP_072747257.1) or (WP_072747006.1 and WP_072747008.1 and WP_072747257.1 and WP_072747876.1) | -
GULNLtpp: L-gulonate transport | H+ [periplasm] + L-gulonate [periplasm] <=> H+ [cytosol] + L-gulonate [cytosol] | several | - | - | -
H2Otpp: H2O transport via diffusion (periplasm) | H2O [periplasm] <=> H2O [cytosol] | several | - | none (spontaneous) | -
H2tpp: Hydrogen transport diffusion (periplasm) | H2 [periplasm] <=> H2 [cytosol] | several | - | none (spontaneous) | -
HEXt2rpp: Hexanoate transport via proton symport, reversible (periplasm) | H+ [periplasm] + Hexanoate (n-C6:0) [periplasm] <=> H+ [cytosol] + Hexanoate (n-C6:0) [cytosol] | several | - | - | -
HISabcpp: L-histidine transport via ABC system (periplasm) | ATP [cytosol] + H2O [cytosol] + L-Histidine [periplasm] => ADP [cytosol] + H+ [cytosol] + L-Histidine [cytosol] + Phosphate [cytosol] | several | 3.6.3.21 | (WP_072747267.1 and WP_083581351.1) or (WP_072747763.1 and WP_072747764.1 and WP_072747766.1 and WP_083581425.1) or (WP_072747565.1 and WP_072747566.1 and WP_072747631.1 and WP_072747632.1 and WP_072747835.1) | -
ICITt_kt: ICITt kt | H+ [periplasm] + Isocitrate [periplasm] <=> H+ [cytosol] + Isocitrate [cytosol] | several | - | - | -
ILEabcpp: L-isoleucine transport via ABC system (periplasm) | ATP [cytosol] + H2O [cytosol] + L-Isoleucine [periplasm] => ADP [cytosol] + H+ [cytosol] + L-Isoleucine [cytosol] + Phosphate [cytosol] | several | - | (WP_072747763.1 and WP_072747764.1 and WP_072747766.1 and WP_083581425.1) or (WP_072746037.1 and WP_072747245.1 and WP_072747246.1 and WP_072747418.1 and WP_083581417.1) or (WP_072746038.1 and WP_072746039.1 and WP_072747246.1 and WP_072747418.1 and WP_083581305.1) | -
K2L4Aabcpp: KDO(2)-lipid IV A transport via ABC system (periplasm) | ATP [cytosol] + H2O [cytosol] + KDO(2)-lipid IV(A) [cytosol] => ADP [cytosol] + H+ [cytosol] + Phosphate [cytosol] + KDO(2)-lipid IV(A) [periplasm] | several | - | WP_072748261.1 | -
LEUabcpp: L-leucine transport via ABC system (periplasm) | ATP [cytosol] + H2O [cytosol] + L-Leucine [periplasm] => ADP [cytosol] + H+ [cytosol] + L-Leucine [cytosol] + Phosphate [cytosol] | several | - | (WP_072746039.1 and WP_072746125.1 and WP_072747246.1 and WP_072747566.1) or (WP_072747763.1 and WP_072747764.1 and WP_072747766.1 and WP_083581425.1) or (WP_072746037.1 and WP_072747245.1 and WP_072747246.1 and WP_072747418.1 and WP_083581417.1) or (WP_072746038.1 and WP_072746039.1 and WP_072747246.1 and WP_072747418.1 and WP_083581305.1) or (WP_072747565.1 and WP_072747566.1 and WP_072747631.1 and WP_072747632.1 and WP_072747835.1) | -
MEOHtrpp: Methanol reversible transport via diffusion (periplasm) | Methanol [periplasm] <=> Methanol [cytosol] | several | - | none (spontaneous) | -
METabcpp: L-methionine transport via ABC system (periplasm) | ATP [cytosol] + H2O [cytosol] + L-Methionine [periplasm] => ADP [cytosol] + H+ [cytosol] + L-Methionine [cytosol] + Phosphate [cytosol] | several | - | WP_072747763.1 and WP_072747764.1 and WP_072747766.1 and WP_083581425.1 | -
NO3t2pp: Nitrate transport in via proton symport (periplasm) | H+ [periplasm] + Nitrate [periplasm] => H+ [cytosol] + Nitrate [cytosol] | several | - | WP_072746332.1 | -
OAAt2_2pp: Oxaloacetate transport via proton symport 2 H  periplasm | 2 H+ [periplasm] + Oxaloacetate [periplasm] => 2 H+ [cytosol] + Oxaloacetate [cytosol] | several | - | - | -
PA120abcpp: Phosphatidate transport via ABC system (n-C12:0, periplasm) | ATP [cytosol] + H2O [cytosol] + 1,2-didodecanoyl-sn-glycerol 3-phosphate [cytosol] => ADP [cytosol] + H+ [cytosol] + Phosphate [cytosol] + 1,2-didodecanoyl-sn-glycerol 3-phosphate [periplasm] | several | - | WP_072748261.1 | -
PA140abcpp: Phosphatidate transport via ABC system (n-C14:0, periplasm) | ATP [cytosol] + H2O [cytosol] + 1,2-ditetradecanoyl-sn-glycerol 3-phosphate [cytosol] => ADP [cytosol] + H+ [cytosol] + Phosphate [cytosol] + 1,2-ditetradecanoyl-sn-glycerol 3-phosphate [periplasm] | several | - | WP_072748261.1 | -
PA160abcpp: Phosphatidate transport via ABC system (n-C16:0, periplasm) | ATP [cytosol] + H2O [cytosol] + 1,2-dihexadecanoyl-sn-glycerol 3-phosphate [cytosol] => ADP [cytosol] + H+ [cytosol] + Phosphate [cytosol] + 1,2-dihexadecanoyl-sn-glycerol 3-phosphate [periplasm] | several | - | WP_072748261.1 | -
PA161abcpp: Phosphatidate transport via ABC system (n-C16:1, periplasm) | ATP [cytosol] + H2O [cytosol] + 1,2-dihexadec-9-enoyl-sn-glycerol 3-phosphate [cytosol] => ADP [cytosol] + H+ [cytosol] + Phosphate [cytosol] + 1,2-dihexadec-9-enoyl-sn-glycerol 3-phosphate [periplasm] | several | - | WP_072748261.1 | -
PA180abcpp: Phosphatidate transport via ABC system (n-C18:0, periplasm) | ATP [cytosol] + H2O [cytosol] + 1,2-dioctadecanoyl-sn-glycerol 3-phosphate [cytosol] => ADP [cytosol] + H+ [cytosol] + Phosphate [cytosol] + 1,2-dioctadecanoyl-sn-glycerol 3-phosphate [periplasm] | several | - | WP_072748261.1 | -
PA181abcpp: Phosphatidate transport via ABC system (n-C18:1, periplasm) | ATP [cytosol] + H2O [cytosol] + 1,2-dioctadec-11-enoyl-sn-glycerol 3-phosphate [cytosol] => ADP [cytosol] + H+ [cytosol] + Phosphate [cytosol] + 1,2-dioctadec-11-enoyl-sn-glycerol 3-phosphate [periplasm] | several | - | WP_072748261.1 | -
PACt3: Phenylacetic acid transport via sodium symport MSF | Sodium [periplasm] + Phenylacetic acid [periplasm] <=> Sodium [cytosol] + Phenylacetic acid [cytosol] | several | - | - | -
PE120abcpp: Phosphatidylethanolamine transport via ABC system (n-C12:0, periplasm) | ATP [cytosol] + H2O [cytosol] + Phosphatidylethanolamine (didodecanoyl, n-C12:0) [cytosol] => ADP [cytosol] + H+ [cytosol] + Phosphate [cytosol] + Phosphatidylethanolamine (didodecanoyl, n-C12:0) [periplasm] | several | - | WP_072748261.1 or WP_083581267.1 | -
PE140abcpp: Phosphatidylethanolamine transport via ABC system (n-C14:0, periplasm) | ATP [cytosol] + H2O [cytosol] + Phosphatidylethanolamine (ditetradecanoyl, n-C14:0) [cytosol] => ADP [cytosol] + H+ [cytosol] + Phosphate [cytosol] + Phosphatidylethanolamine (ditetradecanoyl, n-C14:0) [periplasm] | several | - | WP_072748261.1 | -
PE141abcpp: Phosphatidylethanolamine transport via ABC system (n-C14:1, periplasm) | ATP [cytosol] + H2O [cytosol] + Phosphatidylethanolamine (ditetradec-7-enoyl, n-C14:1) [cytosol] => ADP [cytosol] + H+ [cytosol] + Phosphate [cytosol] + Phosphatidylethanolamine (ditetradec-7-enoyl, n-C14:1) [periplasm] | several | - | WP_072748261.1 | -
PE160abcpp: Phosphatidylethanolamine transport via ABC system (n-C16:0, periplasm) | ATP [cytosol] + H2O [cytosol] + Phosphatidylethanolamine (dihexadecanoyl, n-C16:0) [cytosol] => ADP [cytosol] + H+ [cytosol] + Phosphate [cytosol] + Phosphatidylethanolamine (dihexadecanoyl, n-C16:0) [periplasm] | several | - | WP_072748261.1 or WP_083581267.1 | -
PE161abcpp: Phosphatidylethanolamine transport via ABC system (n-C16:1, periplasm) | ATP [cytosol] + H2O [cytosol] + Phosphatidylethanolamine (dihexadec-9enoyl, n-C16:1) [cytosol] => ADP [cytosol] + H+ [cytosol] + Phosphate [cytosol] + Phosphatidylethanolamine (dihexadec-9enoyl, n-C16:1) [periplasm] | several | - | WP_072748261.1 or WP_083581267.1 | -
PE180abcpp: Phosphatidylethanolamine transport via ABC system (n-C18:0, periplasm) | ATP [cytosol] + H2O [cytosol] + Phosphatidylethanolamine (dioctadecanoyl, n-C18:0) [cytosol] => ADP [cytosol] + H+ [cytosol] + Phosphate [cytosol] + Phosphatidylethanolamine (dioctadecanoyl, n-C18:0) [periplasm] | several | - | WP_072748261.1 or WP_083581267.1 | -
PE181abcpp: Phosphatidylethanolamine transport via ABC system (n-C18:1, periplasm) | ATP [cytosol] + H2O [cytosol] + Phosphatidylethanolamine (dioctadec-11-enoyl, n-C18:1) [cytosol] => ADP [cytosol] + H+ [cytosol] + Phosphate [cytosol] + Phosphatidylethanolamine (dioctadec-11-enoyl, n-C18:1) [periplasm] | several | - | WP_072748261.1 or WP_083581267.1 | -
PG120abcpp: Phosphatidylglycerol transport via ABC system (n-C12:0, periplasm) | ATP [cytosol] + H2O [cytosol] + Phosphatidylglycerol (didodecanoyl, n-C12:0) [cytosol] => ADP [cytosol] + H+ [cytosol] + Phosphate [cytosol] + Phosphatidylglycerol (didodecanoyl, n-C12:0) [periplasm] | several | - | WP_072748261.1 | -
PG140abcpp: Phosphatidylglycerol transport via ABC system (n-C14:0, periplasm) | ATP [cytosol] + H2O [cytosol] + Phosphatidylglycerol (ditetradecanoyl, n-C14:0) [cytosol] => ADP [cytosol] + H+ [cytosol] + Phosphate [cytosol] + Phosphatidylglycerol (ditetradecanoyl, n-C14:0) [periplasm] | several | - | WP_072748261.1 | -
PG141abcpp: Phosphatidylglycerol transport via ABC system (n-C14:1, periplasm) | ATP [cytosol] + H2O [cytosol] + Phosphatidylglycerol (ditetradec-7-enoyl, n-C14:1) [cytosol] => ADP [cytosol] + H+ [cytosol] + Phosphate [cytosol] + Phosphatidylglycerol (ditetradec-7-enoyl, n-C14:1) [periplasm] | several | - | WP_072748261.1 | -
PG160abcpp: Phosphatidylglycerol transport via ABC system (n-C16:0, periplasm) | ATP [cytosol] + H2O [cytosol] + Phosphatidylglycerol (dihexadecanoyl, n-C16:0) [cytosol] => ADP [cytosol] + H+ [cytosol] + Phosphate [cytosol] + Phosphatidylglycerol (dihexadecanoyl, n-C16:0) [periplasm] | several | - | WP_072748261.1 | -
PG161abcpp: Phosphatidylglycerol transport via ABC system (n-C16:1, periplasm) | ATP [cytosol] + H2O [cytosol] + Phosphatidylglycerol (dihexadec-9-enoyl, n-C16:1) [cytosol] => ADP [cytosol] + H+ [cytosol] + Phosphate [cytosol] + Phosphatidylglycerol (dihexadec-9-enoyl, n-C16:1) [periplasm] | several | - | WP_072748261.1 | -
PG180abcpp: Phosphatidylglycerol transport via ABC system (n-C18:0, periplasm) | ATP [cytosol] + H2O [cytosol] + Phosphatidylglycerol (dioctadecanoyl, n-C18:0) [cytosol] => ADP [cytosol] + H+ [cytosol] + Phosphate [cytosol] + Phosphatidylglycerol (dioctadecanoyl, n-C18:0) [periplasm] | several | - | WP_072748261.1 | -
PG181abcpp: Phosphatidylglycerol transport via ABC system (n-C18:1, periplasm) | ATP [cytosol] + H2O [cytosol] + Phosphatidylglycerol (dioctadec-11-enoyl, n-C18:1) [cytosol] => ADP [cytosol] + H+ [cytosol] + Phosphate [cytosol] + Phosphatidylglycerol (dioctadec-11-enoyl, n-C18:1) [periplasm] | several | - | WP_072748261.1 | -
PGP120abcpp: Phosphatidylglycerophosphate transport via ABC system (n-C12:0, periplasm) | ATP [cytosol] + H2O [cytosol] + Phosphatidylglycerophosphate (didodecanoyl, n-C12:0) [cytosol] => ADP [cytosol] + H+ [cytosol] + Phosphate [cytosol] + Phosphatidylglycerophosphate (didodecanoyl, n-C12:0) [periplasm] | several | - | WP_072748261.1 or WP_083581267.1 | -
PGP140abcpp: Phosphatidylglycerophosphate transport via ABC system (n-C14:0, periplasm) | ATP [cytosol] + H2O [cytosol] + Phosphatidylglycerophosphate (ditetradecanoyl, n-C14:0) [cytosol] => ADP [cytosol] + H+ [cytosol] + Phosphate [cytosol] + Phosphatidylglycerophosphate (ditetradecanoyl, n-C14:0) [periplasm] | several | - | WP_072748261.1 | -
PGP141abcpp: Phosphatidylglycerophosphate transport via ABC system (n-C14:1, periplasm) | ATP [cytosol] + H2O [cytosol] + Phosphatidylglycerophosphate (ditetradec-7-enoyl, n-C14:1) [cytosol] => ADP [cytosol] + H+ [cytosol] + Phosphate [cytosol] + Phosphatidylglycerophosphate (ditetradec-7-enoyl, n-C14:1) [periplasm] | several | - | WP_072748261.1 | -
PGP160abcpp: Phosphatidylglycerophosphate transport via ABC system (n-C16:0, periplasm) | ATP [cytosol] + H2O [cytosol] + Phosphatidylglycerophosphate (dihexadecanoyl, n-C16:0) [cytosol] => ADP [cytosol] + H+ [cytosol] + Phosphate [cytosol] + Phosphatidylglycerophosphate (dihexadecanoyl, n-C16:0) [periplasm] | several | - | WP_072748261.1 or WP_083581267.1 | -
PGP161abcpp: Phosphatidylglycerophosphate transport via ABC system (n-C16:1, periplasm) | ATP [cytosol] + H2O [cytosol] + Phosphatidylglycerophosphate (dihexadec-9-enoyl, n-C16:1) [cytosol] => ADP [cytosol] + H+ [cytosol] + Phosphate [cytosol] + Phosphatidylglycerophosphate (dihexadec-9-enoyl, n-C16:1) [periplasm] | several | - | WP_072748261.1 or WP_083581267.1 | -
PGP180abcpp: Phosphatidylglycerophosphate transport via ABC system (n-C18:0, periplasm) | ATP [cytosol] + H2O [cytosol] + Phosphatidylglycerophosphate (dioctadecanoyl, n-C18:0) [cytosol] => ADP [cytosol] + H+ [cytosol] + Phosphate [cytosol] + Phosphatidylglycerophosphate (dioctadecanoyl, n-C18:0) [periplasm] | several | - | WP_072748261.1 or WP_083581267.1 | -
PGP181abcpp: Phosphatidylglycerophosphate transport via ABC system (n-C18:1, periplasm) | ATP [cytosol] + H2O [cytosol] + Phosphatidylglycerophosphate (dioctadec-11-enoyl, n-C18:1) [cytosol] => ADP [cytosol] + H+ [cytosol] + Phosphate [cytosol] + Phosphatidylglycerophosphate (dioctadec-11-enoyl, n-C18:1) [periplasm] | several | - | WP_072748261.1 or WP_083581267.1 | -
PIt7ipp: Phosphate transport in via three Na+ symporter (periplasm) | 3 Sodium [periplasm] + Phosphate [periplasm] => 3 Sodium [cytosol] + Phosphate [cytosol] | several | - | WP_083581497.1 | -
PPAt2pp: H+/Propionate symporter (periplasm) | H+ [periplasm] + Propionate (n-C3:0) [periplasm] => H+ [cytosol] + Propionate (n-C3:0) [cytosol] | several | - | WP_072747828.1 | -
PPAt4pp: Na+/Propionate symporter (periplasm) | Sodium [periplasm] + Propionate (n-C3:0) [periplasm] => Sodium [cytosol] + Propionate (n-C3:0) [cytosol] | several | - | WP_072747828.1 | -
PPPNt2rpp: 3-phenylpropionate transport via proton symport, reversible (periplasm) | H+ [periplasm] + Phenylpropanoate [periplasm] <=> H+ [cytosol] + Phenylpropanoate [cytosol] | several | - | WP_083581482.1 | -
PROabcpp: L-proline transport via ABC system (periplasm) | ATP [cytosol] + H2O [cytosol] + L-Proline [periplasm] => ADP [cytosol] + H+ [cytosol] + Phosphate [cytosol] + L-Proline [cytosol] | several | - | (WP_072746892.1 and WP_072746893.1 and WP_083581219.1) or (WP_072747763.1 and WP_072747764.1 and WP_072747766.1 and WP_083581425.1) or (WP_072747565.1 and WP_072747566.1 and WP_072747631.1 and WP_072747632.1 and WP_072747835.1) | -
PROt2rpp: L-proline reversible transport via proton symport (periplasm) | H+ [periplasm] + L-Proline [periplasm] <=> H+ [cytosol] + L-Proline [cytosol] | several | - | - | -
PROGLYabcpp: L-Prolinylglycine (Pro-Gly) transport via ABC system (periplasm) | ATP [cytosol] + H2O [cytosol] + L-Prolinylglycine [periplasm] => ADP [cytosol] + H+ [cytosol] + Phosphate [cytosol] + L-Prolinylglycine [cytosol] | several | - | (WP_072746307.1 and WP_072746493.1 and WP_072746496.1 and WP_072746497.1 and WP_072746498.1) or (WP_072746493.1 and WP_072746495.1 and WP_072746496.1 and WP_072746497.1 and WP_072746498.1) | -
PTRCabcpp: Putrescine transport via ABC system (periplasm) | ATP [cytosol] + H2O [cytosol] + Putrescine [periplasm] => ADP [cytosol] + H+ [cytosol] + Phosphate [cytosol] + Putrescine [cytosol] | several | 3.6.3.31 | WP_072748053.1 or (WP_072745676.1 and WP_072745677.1 and WP_072745678.1 and WP_072748079.1) or (WP_072745676.1 and WP_072745964.1 and WP_072745965.1 and WP_072746106.1) or (WP_072745678.1 and WP_072745964.1 and WP_072745965.1 and WP_072745966.1) or (WP_072745964.1 and WP_072745965.1 and WP_072745966.1 and WP_072746106.1) or (WP_072745964.1 and WP_072745965.1 and WP_072745966.1 and WP_072747473.1) or (WP_072745976.1 and WP_072745977.1 and WP_072745978.1 and WP_072745979.1) | -
PYRt2rpp: Pyruvate reversible transport via proton symport (periplasm) | H+ [periplasm] + Pyruvate [periplasm] <=> H+ [cytosol] + Pyruvate [cytosol] | several | - | WP_072747828.1 | -
PYRt4pp: Pyruvate transport via sodium symport | Sodium [periplasm] + Pyruvate [periplasm] => Sodium [cytosol] + Pyruvate [cytosol] | several | - | WP_072747828.1 | -
RIBabcpp: D-ribose transport via ABC system (periplasm) | ATP [cytosol] + H2O [cytosol] + D-Ribose [periplasm] => ADP [cytosol] + H+ [cytosol] + Phosphate [cytosol] + D-Ribose [cytosol] | several | 3.6.3.17 | WP_072746437.1 | -
SALCHS4abcpp: Salmochelin S4 transport via ABC system periplasm | ATP [cytosol] + H2O [cytosol] + Salmochelin-S4 [cytosol] => ADP [cytosol] + H+ [cytosol] + Phosphate [cytosol] + Salmochelin-S4 [periplasm] | several | - | WP_072747098.1 | -
SPMDabcpp: Spermidine transport via ABC system (periplasm) | ATP [cytosol] + H2O [cytosol] + Spermidine [periplasm] => ADP [cytosol] + H+ [cytosol] + Phosphate [cytosol] + Spermidine [cytosol] | several | 3.6.3.31 | (WP_072745676.1 and WP_072745677.1 and WP_072745678.1 and WP_072748079.1) or (WP_072745976.1 and WP_072745977.1 and WP_072745978.1 and WP_072745979.1) | -
TAGptspp: D Tagatose transport via PEPPyr PTS periplasm | Phosphoenolpyruvate [cytosol] + D-Tagatose [periplasm] => Pyruvate [cytosol] + D-Tagatose-1-phosphate [cytosol] | several | - | - | -
UHBZ1t_pp: UHBZ1t LPAREN pp RPAREN | H+ [periplasm] + 4-Hydroxybenzoate [periplasm] <=> 4-Hydroxybenzoate [cytosol] + H+ [cytosol] | several | - | - | -
VALabcpp: L-valine transport via ABC system (periplasm) | ATP [cytosol] + H2O [cytosol] + L-Valine [periplasm] => ADP [cytosol] + H+ [cytosol] + Phosphate [cytosol] + L-Valine [cytosol] | several | - | (WP_072747763.1 and WP_072747764.1 and WP_072747766.1 and WP_083581425.1) or (WP_072746037.1 and WP_072747245.1 and WP_072747246.1 and WP_072747418.1 and WP_083581417.1) or (WP_072746038.1 and WP_072746039.1 and WP_072747246.1 and WP_072747418.1 and WP_083581305.1) | -
VNLNpp: Vanillinproton symport transport | H+ [periplasm] + Vanillin [periplasm] <=> H+ [cytosol] + Vanillin [cytosol] | several | - | - | -
ARGabcpp: L-arginine transport via ABC system (periplasm) | ATP [cytosol] + H2O [cytosol] + L-Arginine [periplasm] => ADP [cytosol] + L-Arginine [cytosol] + H+ [cytosol] + Phosphate [cytosol] | several | 3.6.3.21 | (WP_072747267.1 and WP_083581351.1) or (WP_072747763.1 and WP_072747764.1 and WP_072747766.1 and WP_083581425.1) | -
ARGt3pp: L-arginine transport out via proton antiport (cytoplasm to periplasm) | L-Arginine [cytosol] + H+ [periplasm] => H+ [cytosol] + L-Arginine [periplasm] | several | - | WP_072746551.1 | -
CYSabcpp: L-cysteine uptake via ABC system (periplasm) | ATP [cytosol] + H2O [cytosol] + L-Cysteine [periplasm] => ADP [cytosol] + L-Cysteine [cytosol] + H+ [cytosol] + Phosphate [cytosol] | several | 3.6.3.21 | WP_072745787.1 and WP_072747264.1 and WP_072747265.1 | -
CYStpp: L-cysteine export via facilitated transport | L-Cysteine [cytosol] => L-Cysteine [periplasm] | several | - | WP_072746752.1 | -
INDOLEt2pp: Indole transport via proton symport, irreversible (periplasm) | H+ [cytosol] + Indole [cytosol] => H+ [periplasm] + Indole [periplasm] | several | - | WP_072745796.1 or (WP_072745796.1 and WP_072745797.1 and WP_072746296.1) | -
INDOLEt2rpp: Indole transport via proton symport, reversible (periplasm) | H+ [periplasm] + Indole [periplasm] <=> H+ [cytosol] + Indole [cytosol] | several | - | - | -
LYSabcpp: L-lysine transport via ABC system (periplasm) | ATP [cytosol] + H2O [cytosol] + L-Lysine [periplasm] => ADP [cytosol] + H+ [cytosol] + L-Lysine [cytosol] + Phosphate [cytosol] | several | 3.6.3.21 | WP_072747267.1 and WP_083581351.1 | -
LYSt3pp: L-lysine transport out via proton antiport (cytoplasm to periplasm) | L-Lysine [cytosol] + H+ [periplasm] => H+ [cytosol] + L-Lysine [periplasm] | several | - | WP_072746551.1 | -